Riboflavin biosynthesis in Halalkalibacter akibai JCM 9157

Class: Cofactor biosynthesis. Proteins placed by automatic annotation (unreviewed entries).

Sub-pathway: 2-hydroxy-3-oxobutyl phosphate from D-ribulose 5-phosphate
Step 1 of 1: 3,4-dihydroxy-2-butanone-4-phosphate synthase (EC 4.1.99.12); GTP cyclohydrolase II (EC 3.5.4.25). Genes: ribBA (JCM9157_2974, W4QVA5)
  D-ribulose 5-phosphate = (2S)-2-hydroxy-3-oxobutyl phosphate + formate + H(+) [RHEA:18457]
  GTP + 4 H2O = 2,5-diamino-6-hydroxy-4-(5-phosphoribosylamino)-pyrimidine + formate + 2 phosphate + 3 H(+) [RHEA:23704]

Sub-pathway: 5-amino-6-(D-ribitylamino)uracil from GTP
Step 2 of 4: diaminohydroxyphosphoribosylaminopyrimidine deaminase (EC 3.5.4.26); 5-amino-6-(5-phosphoribosylamino)uracil reductase (EC 1.1.1.193). Genes: JCM9157_2972 (W4QUI9)
  2,5-diamino-6-hydroxy-4-(5-phosphoribosylamino)-pyrimidine + H2O + H(+) = 5-amino-6-(5-phospho-D-ribosylamino)uracil + NH4(+) [RHEA:21868]
  5-amino-6-(5-phospho-D-ribitylamino)uracil + NADP(+) = 5-amino-6-(5-phospho-D-ribosylamino)uracil + NADPH + H(+) [RHEA:17845]

Sub-pathway: riboflavin from 2-hydroxy-3-oxobutyl phosphate and 5-amino-6-(D-ribitylamino)uracil
Step 1 of 2: 6,7-dimethyl-8-ribityllumazine synthase (EC 2.5.1.78). Genes: ribH (JCM9157_2975, W4QW24)
  (2S)-2-hydroxy-3-oxobutyl phosphate + 5-amino-6-(D-ribitylamino)uracil = 6,7-dimethyl-8-(1-D-ribityl)lumazine + phosphate + 2 H2O + H(+) [RHEA:26152]

Not placed at a step:
Other members. Genes: JCM9157_4740 (W4QZ92)
